Pathway: Phosphonate and phosphinate metabolism - Oryzias melastigma (Indian medaka)
KEGG pathway oml00440
Organism: Oryzias melastigma (Indian medaka) (Eukaryotes > Animals > Fishes > other Teleostei)
Genes are placed on KEGG's reference pathway by orthology. The organism may not use every step.
Class: Metabolism > Metabolism of other amino acids

Natural products containing carbon-phosphorous bonds, so-called C-P compounds, are derivatives of phosphonate and phosphinate with substitution of alkyl group for hydrogen of phosphorus-hydrogen bonds. C-P compounds have been found in many organisms, but only protists and bacteria, mostly Actinobacteria, have biosynthetic capacity. A common reaction in the biosynthetic pathway is C-P bond forming reaction from phosphoenolpyruvate (PEP) to phosphonopyruvate (PnPy) catalyzed by PEP phosphomutase. 2-Aminoethylphosphonate (AEP) is the most abundant C-P compound in the natural world. AEP derivatives include phosphonoprotein, phosphonoglycan, and phosphonolipid. Other known C-P compounds are bioactive substances used in medicine (antibiotics) and agriculture (herbicide) such as fosfomycin, FR-33289, rhizocticin, and bialaphos.

Reactions
2-Aminoethylphosphonate => CMP-2-aminoethylphosphonate. CTP + 2-Aminoethylphosphonate <=> Diphosphate + CMP-2-aminoethylphosphonate (R04247, EC 2.7.7.14). Catalysed by ethanolamine-phosphate cytidylyltransferase: pcyt2 (112137490), 112146983.
CMP-2-aminoethylphosphonate => Diacylglyceryl-2-aminoethylphosphonate. CMP-2-aminoethylphosphonate + 1,2-Diacyl-sn-glycerol <=> CMP + Diacylglyceryl-2-aminoethylphosphonate (R04920, EC 2.7.8.1). Catalysed by ethanolaminephosphotransferase: selenoi (112157879); choline/ethanolamine phosphotransferase: cept1b (112139993).
N-Trimethyl-2-aminoethylphosphonate => CMP-N-trimethyl-2-aminoethylphosphonate. CTP + N-Trimethyl-2-aminoethylphosphonate <=> Diphosphate + CMP-N-trimethyl-2-aminoethylphosphonate (R02590, EC 2.7.7.15). Catalysed by choline-phosphate cytidylyltransferase: 112140235, pcyt1aa (112147349), pcyt1ba (112151209).
CMP-N-trimethyl-2-aminoethylphosphonate => Diacylglyceryl-N-trimethyl-2-aminoethylphosphonate. CMP-N-trimethyl-2-aminoethylphosphonate + 1,2-Diacyl-sn-glycerol <=> CMP + Diacylglyceryl-N-trimethyl-2-aminoethylphosphonate (R04922, EC 2.7.8.2). Catalysed by diacylglycerol cholinephosphotransferase: 112141120, chpt1 (112158308); choline/ethanolamine phosphotransferase: cept1b.
